Chromatin organisation > chromatin structure > structure modulation
Cucumis sativus L., MapMan bin assignment (PLAZA 5.0)

Identifier: 12.1.4
Parent bin: Chromatin organisation > chromatin structure
Child terms with annotated genes: Chromatin organisation > chromatin structure > structure modulation > regulatory factor (DEK) (2)

Chromatin organisation > chromatin structure > structure modulation > regulatory factor (DEK) (2):
- CsaV3_3G004070
- CsaV3_1G000380
